Glutathione metabolism - Campylobacter gracilis
KEGG pathway cgra00480
Organism: Campylobacter gracilis (Prokaryotes > Bacteria > Campylobacterota > Campylobacter)
Projected from a reference pathway through KEGG orthologs, so not all of it need apply to this organism.
Class: Metabolism > Metabolism of other amino acids

## Reactions
Cys-Gly => Glycine + L-Cysteine. Cys-Gly + H2O <=> L-Cysteine + Glycine (R00899, EC 3.4.11.1, 3.4.13.-). Catalysed by leucyl aminopeptidase: CGRAC_1108; dipeptidase D: CGRAC_0923.
R-S-Cysteinylglycine => S-Substituted L-cysteine + Glycine. R-S-Cysteinylglycine + H2O <=> S-Substituted L-cysteine + Glycine (R04951, EC 3.4.11.1, 3.4.13.-). Catalysed by leucyl aminopeptidase: CGRAC_1108; dipeptidase D: CGRAC_0923.
